Lipopolysaccharide biosynthesis in Rhodopseudomonas pseudopalustris

Class: Bacterial outer membrane biogenesis. Proteins placed by automatic annotation (unreviewed entries).

Member: 3-deoxy-8-phosphooctulonate synthase (EC 2.5.1.55). Genes: kdsA (SAMN05444123_105273, A0A1H8T9C9)
  D-arabinose 5-phosphate + phosphoenolpyruvate + H2O = 3-deoxy-alpha-D-manno-2-octulosonate-8-phosphate + phosphate [RHEA:14053]
